# Cornified envelope formation - Streptomyces fodineus
KEGG pathway spun04382
Organism: Streptomyces fodineus (Prokaryotes > Bacteria > Actinomycetota > Streptomyces)
Derived from the reference map by orthology, which does not show that the pathway is active here.
Class: Organismal Systems > Development and regeneration

[Genes]
BFF78_13420: glucosylceramidase [K01201; EC 3.2.1.45]
BFF78_16370: histidine ammonia-lyase [K01745; EC 4.3.1.3]
BFF78_24955: histidine ammonia-lyase [K01745; EC 4.3.1.3]
